Novobiocin biosynthesis - Parabacteroides faecis
KEGG pathway pfai00401
Organism: Parabacteroides faecis (Prokaryotes > Bacteria > Bacteroidota > Parabacteroides)
Derived from the reference map by orthology, which does not show that the pathway is active here.
Class: Metabolism > Biosynthesis of other secondary metabolites

[Reactions]
L-Tyrosine <=> 3-(4-Hydroxyphenyl)pyruvate. L-Tyrosine + 2-Oxoglutarate <=> 3-(4-Hydroxyphenyl)pyruvate + L-Glutamate (R00734, EC 2.6.1.1, 2.6.1.9). Catalysed by aspartate aminotransferase: NXY11_17875, NXY11_01305; histidinol-phosphate aminotransferase: hisC (NXY11_08920).
